EMBL GEMs Microvirga flocculans ATCC BAA 817: Glycine, serine and threonine metabolism
Organism: Microvirga flocculans ATCC BAA 817
4 reactions and 3 genes.
The model file names no subsystems; reactions are grouped by the subsystem or pathway that their identifiers have in BiGG, VMH, KEGG or MetaCyc, so a group may be only a fragment of its pathway.

- Glycine betaine + L-Homocysteine -> L-Methionine + N,N-Dimethylglycine in the cytosol. Betaine-homocysteine S-methyltransferase (EC 2.1.1.5), no gene assigned.
- Flavin adenine dinucleotide oxidized + H2O + N,N-Dimethylglycine <-> Flavin adenine dinucleotide reduced + Formaldehyde + Sarcosine in the cytosol. DMGDH, no gene assigned.
- Hydrogen sulfide + L-Serine -> L-Cysteine + H2O in the cytosol. L-cysteine (EC 4.2.1.22), encoded by WP_035460172.1.
- L-Serine -> H+ + Pyruvate + Ammonia in the cytosol. SER AL (EC 4.3.1.19), encoded by WP_027314406.1 or WP_027315863.1.

Genes: WP_035460172.1, WP_027314406.1, WP_027315863.1